# Protein biosynthesis > mRNA quality control > NMD Nonsense-Mediated Decay > eRF1-eRF3 aberrant mRNA detection complex > GTPase component eRF3

Organism: Vaccinium macrocarpon
Source: MapMan bin assignment (PLAZA 5.0)

Genes assigned to this bin (1):
- vmacro06077

Identifier: 17.3.2.1.2
Parent bin: Protein biosynthesis > mRNA quality control > NMD Nonsense-Mediated Decay > eRF1-eRF3 aberrant mRNA detection complex
